# Proteasome - Purpureocillium takamizusanense
KEGG pathway ptkz03050
Organism: Purpureocillium takamizusanense (Eukaryotes > Fungi > Ascomycetes > Sordariomycetes)
Derived from the reference map by orthology, which does not show that the pathway is active here.
Class: Genetic Information Processing > Folding, sorting and degradation

The proteasome is a protein-destroying apparatus involved in many essential cellular functions, such as regulation of cell cycle, cell differentiation, signal transduction pathways, antigen processing for appropriate immune responses, stress signaling, inflammatory responses, and apoptosis. It is capable of degrading a variety of cellular proteins in a rapid and timely fashion and most substrate proteins are modified by ubiquitin before their degradation by the proteasome. The proteasome is a large protein complex consisting of a proteolytic core called the 20S particle and ancillary factors that regulate its activity in various ways. The most common form is the 26S proteasome containing one 20S core particle and two 19S regulatory particles that enable the proteasome to degrade ubiquitinated proteins by an ATP-dependent mechanism. Another form is the immunoproteasome containing two 11S regulatory particles, PA28 alpha and PA28 beta, which are induced by interferon gamma under the conditions of intensified immune response. Other regulatory particles include PA28 gamma and PA200. Although PA28 gamma also belongs to a family of activators of the 20S proteasome, it is localized within the nucleus and forms a homoheptamer. PA28 gamma has been implicated in the regulation of cell cycle progression and apoptosis. PA200 has been identified as a large nuclear protein that stimulates proteasomal hydrolysis of peptides.

Genes:
* RPN3 (JDV02_003870): 26S proteasome non-ATPase regulatory subunit [K03033]
* NAS2 (JDV02_007028): putative 26S proteasome regulatory subunit [K06693]
* RPN5 (JDV02_000442): proteasome regulatory particle subunit [K03035]
* RPN6 (JDV02_006239): 26S proteasome regulatory subunit rpn6 [K03036]
* RPN7 (JDV02_008513): proteasome regulatory particle subunit [K03037]
* RPN8 (JDV02_005912): proteasome regulatory particle subunit [K03038]
* RPN9 (JDV02_003658): 26S proteasome regulatory subunit [K03039]
* RPN11 (JDV02_009150): multicatalytic endopeptidase [K03030]
* RPN12 (JDV02_003638): regulatory particle non-ATPase [K03031]
* SEM1 (JDV02_009542): 26S proteasome complex subunit [K10881]
* RPN10 (JDV02_001549): proteasome regulatory particle base subunit rpn10 [K03029]
* RPN1 (JDV02_000262): proteasome regulatory particle base subunit [K03028]
* RPN2 (JDV02_010576): proteasome regulatory particle base subunit [K03032]
* JDV02_007119: uncharacterized protein [K06691]
* RPT1 (JDV02_001498): 26S proteasome regulatory subunit 7 [K03061]
* RPT2 (JDV02_004226): ATPase of 26S proteasome regulatory subunit 4 [K03062]
* LET1 (JDV02_010477): 26S protease regulatory subunit 8 [K03066]
* RPT4 (JDV02_001627): 26S proteasome subunit rpt4 [K03064]
* RPT5 (JDV02_005403): 26S proteasome regulatory subunit 6A [K03065]
* RPT3 (JDV02_004141): 26S proteasome regulatory subunit 6B [K03063]
* BLM3 (JDV02_004365): Proteasome activator BLM10 [K06699]
* SCL1 (JDV02_002290): Proteasome endopeptidase complex [K02730; EC 3.4.25.1]
* PRE8 (JDV02_002566): Proteasome endopeptidase complex [K02726; EC 3.4.25.1]
* PRE9 (JDV02_004280): Proteasome endopeptidase complex [K02728; EC 3.4.25.1]
* PRE6 (JDV02_000854): Proteasome endopeptidase complex [K02731; EC 3.4.25.1]
* PUP2 (JDV02_007712): Proteasome endopeptidase complex [K02729; EC 3.4.25.1]
* PRE5 (JDV02_004901): Proteasome endopeptidase complex [K02725; EC 3.4.25.1]
* PRE10 (JDV02_001503): Proteasome endopeptidase complex [K02727; EC 3.4.25.1]
* PRE3 (JDV02_010757): Proteasome endopeptidase complex [K02738; EC 3.4.25.1]
* PUP1 (JDV02_001254): Proteasome endopeptidase complex [K02739; EC 3.4.25.1]
* PUP3 (JDV02_001715): Proteasome endopeptidase complex [K02735; EC 3.4.25.1]
* PRE1 (JDV02_005114): Proteasome endopeptidase complex [K02734; EC 3.4.25.1]
* PRE2 (JDV02_001078): Proteasome endopeptidase complex [K02737; EC 3.4.25.1]
* PRE7 (JDV02_001583): Proteasome endopeptidase complex [K02732; EC 3.4.25.1]
* PRE4 (JDV02_001629): Proteasome endopeptidase complex [K02736; EC 3.4.25.1]
* JDV02_007634: uncharacterized protein [K11599]
